Streptomycin biosynthesis - Halothiobacillus diazotrophicus
KEGG pathway haz00521
Organism: Halothiobacillus diazotrophicus (Prokaryotes > Bacteria > other Gammaproteobacteria > Halothiobacillus)
Genes are placed on KEGG's reference pathway by orthology. The organism may not use every step.
Class: Metabolism > Biosynthesis of other secondary metabolites

Streptomycin is an aminocyclitol-aminoglycoside antibiotic produced by Streptomyces griseus. Streptomycin consists of aminocyclitol (streptidine), 6-deoxyhexose (streptose), and N-methyl-L-glucosamine moieties, which are formed by independent biosynthetic pathways. All of the moieties are derived from D-glucose. The streptidine moiety is synthesized via myo-inositol, which is then oxidized at C-1 and transaminated to give scyllo-inosamine. After phosphorylation, the compound is transamidinated by arginine. The same procedure is repeated at the C-3 position. The streptose moiety is made from D-glucose via a dTDP-glucose pathway. The exact biosynthetic route for the N-methyl-L-glucosamine moiety is unknown, though the biosynthetic gene cluster have been proposed.

## dTDP-L-Rha biosynthesis, Glc-1P => dTDP-L-Rha (module M00793, complete in this genome)
(1) D-Glucose 1-phosphate => dTDP-glucose. dTTP + D-Glucose 1-phosphate <=> Diphosphate + dTDP-glucose (R02328, EC 2.7.7.24). Catalysed by glucose-1-phosphate thymidylyltransferase: A9404_03665.
(2) dTDP-glucose => dTDP-4-oxo-6-deoxy-D-glucose. dTDP-glucose <=> dTDP-4-oxo-6-deoxy-D-glucose + H2O (R06513, EC 4.2.1.46). Catalysed by dTDP-glucose 4,6-dehydratase: A9404_03655.
(3) dTDP-4-oxo-6-deoxy-D-glucose <=> dTDP-4-dehydro-beta-L-rhamnose (R06514, EC 5.1.3.13). Catalysed by dTDP-4-dehydrorhamnose 3,5-epimerase: A9404_03670.
(4) dTDP-4-dehydro-beta-L-rhamnose => dTDP-L-rhamnose. dTDP-L-rhamnose + NADP+ <=> dTDP-4-dehydro-beta-L-rhamnose + NADPH + H+ (R02777, EC 1.1.1.133). Catalysed by dTDP-4-dehydrorhamnose reductase: A9404_03660.

## Further reactions
- D-Glucose 1-phosphate <=> D-Glucose 6-phosphate (R08639, EC 5.4.2.2). Catalysed by phosphoglucomutase: A9404_06405.
- 1D-myo-Inositol 3-phosphate => myo-Inositol. 1D-myo-Inositol 3-phosphate + H2O <=> myo-Inositol + Orthophosphate (R01187, EC 3.1.3.25). Catalysed by myo-inositol-1(or 4)-monophosphatase: A9404_08495, A9404_09410.
- D-Glucose => D-Glucose 6-phosphate. ATP + D-Glucose <=> ADP + D-Glucose 6-phosphate (R00299, EC 2.7.1.2). Catalysed by glucokinase: A9404_05870.

## Compounds on the reference map, across all species
D-Glucose; D-Glucose 6-phosphate; D-Glucose 1-phosphate; myo-Inositol; Streptomycin; dTDP-4-dehydro-beta-L-rhamnose; 2,4,6/3,5-Pentahydroxycyclohexanone; dTDP-glucose; Streptidine 6-phosphate; Streptomycin 6-phosphate; 1-Amino-1-deoxy-scyllo-inositol; Dihydrostreptomycin 6-phosphate; 1-Amino-1-deoxy-scyllo-inositol 4-phosphate; 1-Guanidino-1-deoxy-scyllo-inositol 4-phosphate; 1D-1-Guanidino-3-amino-1,3-dideoxy-scyllo-inositol; dTDP-L-rhamnose; dTDP-L-dihydrostreptose; 1D-myo-Inositol 3-phosphate; 1-Guanidino-1-deoxy-scyllo-inositol; 1D-1-Guanidino-1-deoxy-3-dehydro-scyllo-inositol; O-(1->4)-alpha-L-Dihydrostreptosyl-streptidine 6-phosphate; NDP-N-methyl-L-glucosamine; N1-Amidinostreptamine 6-phosphate; dTDP-4-oxo-6-deoxy-D-glucose

## Modules complete in this genome
- dTDP-L-Rha biosynthesis, Glc-1P => dTDP-L-Rha (M00793)

## Related pathways
- Polyketide sugar unit biosynthesis
